(R)-pantothenate biosynthesis in Staphylococcus saccharolyticus

Class: Cofactor biosynthesis. Proteins placed by automatic annotation (unreviewed entries).

Sub-pathway: (R)-pantoate from 3-methyl-2-oxobutanoate
Step 1 of 2: 3-methyl-2-oxobutanoate hydroxymethyltransferase (EC 2.1.2.11). Genes: panB (NCTC11807_00443, A0A380GXS7)
  (6R)-5,10-methylene-5,6,7,8-tetrahydrofolate + 3-methyl-2-oxobutanoate + H2O = 2-dehydropantoate + (6S)-5,6,7,8-tetrahydrofolate [RHEA:11824]
Step 2 of 2: 2-dehydropantoate 2-reductase (EC 1.1.1.169). Genes: NCTC11807_00175 (A0A380GYI6), panE_1 (NCTC11807_00442, A0A380GZN4)
  (R)-pantoate + NADP(+) = 2-dehydropantoate + NADPH + H(+) [RHEA:16233]

Sub-pathway: beta-alanine from L-aspartate
Step 1 of 1: aspartate 1-decarboxylase (EC 4.1.1.11). Genes: panD (NCTC11807_00445, A0A380GZW8)
  L-aspartate + H(+) = beta-alanine + CO2 [RHEA:19497]

Sub-pathway: (R)-pantothenate from (R)-pantoate and beta-alanine
Step 1 of 1: pantoate--beta-alanine ligase (AMP-forming) (EC 6.3.2.1). Genes: panC (NCTC11807_00444, A0A380H1F8)
  (R)-pantoate + beta-alanine + ATP = (R)-pantothenate + AMP + diphosphate + H(+) [RHEA:10912]
